Cell Envelope Biosynthesis in Shewanella piezotolerans WP3
Subsystem of EMBL GEMs Shewanella piezotolerans WP3, a genome-scale metabolic model of Shewanella piezotolerans WP3. It holds 111 reactions and 43 genes.
The model file names no subsystems; reactions are grouped by the subsystem or pathway that their identifiers have in BiGG, VMH, KEGG or MetaCyc, so a group may be only a fragment of its pathway.

- Acetoacetyl-ACP + H+ + NADPH <-> (3R)-3-Hydroxyacyl-[acyl-carrier protein] + NADP+ in the cytosol. 3-oxoacyl-[acyl-carrier-protein] reductase (n-C4:0) (EC 1.1.1.100), encoded by WP_020913114.1 or WP_020913431.1 or WP_020914346.1.
- (3R)-3-Hydroxyacyl-[acyl-carrier protein] -> But-2-enoyl-[acyl-carrier protein] + H2O in the cytosol. 3-hydroxyacyl-[acyl-carrier-protein] dehydratase (n-C4:0) (EC 4.2.1.58), encoded by WP_020912882.1 or WP_044555987.1.
- But-2-enoyl-[acyl-carrier protein] + H+ + NADPH -> Butyryl-ACP (n-C4:0ACP) + NADP+ in the cytosol. Enoyl-[acyl-carrier-protein] reductase (NADPH) (n-C4:0) (EC 2.3.1.86), no gene assigned.
- Butyryl-ACP (n-C4:0ACP) + H+ + Malonyl-[acyl-carrier protein] -> 3-Oxohexanoyl-[acyl-carrier protein] + Acyl carrier protein + CO2 in the cytosol. 3-oxoacyl-[acyl-carrier-protein] synthase (n-C6:0) (EC 2.3.1.86), encoded by WP_020910509.1 or WP_020910512.1 or WP_020912111.1 or WP_020913112.1 or WP_044555942.1.
- 3-Oxohexanoyl-[acyl-carrier protein] + H+ + NADPH <-> (R)-3-Hydroxyhexanoyl-[acyl-carrier protein] + NADP+ in the cytosol. 3-oxoacyl-[acyl-carrier-protein] reductase (n-C6:0) (EC 2.3.1.86), encoded by WP_020913114.1 or WP_020913431.1 or WP_020914346.1.
- (R)-3-Hydroxyhexanoyl-[acyl-carrier protein] -> H2O + Trans-Hex-2-enoyl-[acyl-carrier protein] in the cytosol. 3-hydroxyacyl-[acyl-carrier-protein] dehydratase (n-C6:0) (EC 4.2.1.59), encoded by WP_020912882.1 or WP_044555987.1.
- H+ + NADPH + Trans-Hex-2-enoyl-[acyl-carrier protein] -> Hexanoyl-ACP (n-C6:0ACP) + NADP+ in the cytosol. Enoyl-[acyl-carrier-protein] reductase (NADPH) (n-C6:0) (EC 2.3.1.86), no gene assigned.
- H+ + Hexanoyl-ACP (n-C6:0ACP) + Malonyl-[acyl-carrier protein] -> 3-Oxooctanoyl-[acyl-carrier protein] + Acyl carrier protein + CO2 in the cytosol. 3-oxoacyl-[acyl-carrier-protein] synthase (n-C8:0) (EC 2.3.1.86), encoded by WP_020910509.1 or WP_020910512.1 or WP_020912111.1 or WP_020913112.1 or WP_044555942.1.
- 3-Oxooctanoyl-[acyl-carrier protein] + H+ + NADPH <-> (R)-3-Hydroxyoctanoyl-[acyl-carrier protein] + NADP+ in the cytosol. 3-oxoacyl-[acyl-carrier-protein] reductase (n-C8:0) (EC 2.3.1.86), encoded by WP_020913114.1 or WP_020913431.1 or WP_020914346.1.
- (R)-3-Hydroxyoctanoyl-[acyl-carrier protein] -> H2O + Trans-Oct-2-enoyl-[acyl-carrier protein] in the cytosol. 3-hydroxyacyl-[acyl-carrier-protein] dehydratase (n-C8:0) (EC 4.2.1.59), encoded by WP_020912882.1 or WP_044555987.1.
- H+ + NADPH + Trans-Oct-2-enoyl-[acyl-carrier protein] -> NADP+ + Octanoyl-ACP (n-C8:0ACP) in the cytosol. Enoyl-[acyl-carrier-protein] reductase (NADPH) (n-C8:0) (EC 2.3.1.86), no gene assigned.
- H+ + Malonyl-[acyl-carrier protein] + Octanoyl-ACP (n-C8:0ACP) -> 3-Oxodecanoyl-[acyl-carrier protein] + Acyl carrier protein + CO2 in the cytosol. 3-oxoacyl-[acyl-carrier-protein] synthase (n-C10:0) (EC 2.3.1.86), encoded by WP_020910509.1 or WP_020910512.1 or WP_020912111.1 or WP_020913112.1 or WP_044555942.1.
- 3-Oxodecanoyl-[acyl-carrier protein] + H+ + NADPH <-> (R)-3-Hydroxydecanoyl-[acyl-carrier protein] + NADP+ in the cytosol. 3-oxoacyl-[acyl-carrier-protein] reductase (n-C10:0) (EC 2.3.1.86), encoded by WP_020913114.1 or WP_020913431.1 or WP_020914346.1.
- (R)-3-Hydroxydecanoyl-[acyl-carrier protein] -> H2O + Trans-Dec-2-enoyl-[acyl-carrier protein] in the cytosol. 3-hydroxyacyl-[acyl-carrier-protein] dehydratase (n-C10:0) (EC 4.2.1.59), encoded by WP_020912882.1 or WP_044555987.1.
- Trans-Dec-2-enoyl-[acyl-carrier protein] <-> Cis-dec-3-enoyl-[acyl-carrier protein] (n-C10:1) in the cytosol. Trans-2-decenoyl-ACP isomerase, encoded by WP_020912882.1.
- Cis-dec-3-enoyl-[acyl-carrier protein] (n-C10:1) + H+ + Malonyl-[acyl-carrier protein] -> 3-oxo-cis-dodec-5-enoyl-[acyl-carrier protein] + Acyl carrier protein + CO2 in the cytosol. 3-oxoacyl-[acyl-carrier-protein] synthase (n-C12:1) (EC 2.3.1.41), encoded by WP_020910509.1 or WP_020910512.1 or WP_020912111.1 or WP_044555942.1.
- 3-oxo-cis-dodec-5-enoyl-[acyl-carrier protein] + H+ + NADPH -> (R)-3-hydroxy-cis-dodec-5-enoyl-[acyl-carrier protein] + NADP+ in the cytosol. 3-oxoacyl-[acyl-carrier-protein] reductase (n-C12:1) (EC 1.1.1.100), encoded by WP_020913114.1 or WP_020913431.1 or WP_020914346.1.
- (R)-3-hydroxy-cis-dodec-5-enoyl-[acyl-carrier protein] -> H2O + Trans-3-cis-5-dodecenoyl-[acyl-carrier protein] in the cytosol. 3-hydroxyacyl-[acyl-carrier-protein] dehydratase (n-C12:1) (EC 4.2.1.61), encoded by WP_020912882.1 or WP_044555987.1.
- H+ + NADPH + Trans-3-cis-5-dodecenoyl-[acyl-carrier protein] -> Cis-dodec-5-enoyl-[acyl-carrier protein] (n-C12:1) + NADP+ in the cytosol. Enoyl-[acyl-carrier-protein] reductase (NADPH) (n-C12:1) (EC 1.3.1.10), no gene assigned.
- Cis-dodec-5-enoyl-[acyl-carrier protein] (n-C12:1) + H+ + Malonyl-[acyl-carrier protein] -> 3-oxo-cis-myristol-7-eoyl-[acyl-carrier protein] + Acyl carrier protein + CO2 in the cytosol. 3-oxoacyl-[acyl-carrier-protein] synthase (n-C14:1) (EC 2.3.1.41), encoded by WP_020910509.1 or WP_020910512.1 or WP_020912111.1 or WP_044555942.1.
- 3-oxo-cis-myristol-7-eoyl-[acyl-carrier protein] + H+ + NADPH -> (R)-3-hydroxy-cis-myristol-7-eoyl-[acyl-carrier protein] + NADP+ in the cytosol. 3-oxoacyl-[acyl-carrier-protein] reductase (n-C14:1) (EC 1.1.1.100), encoded by WP_020913114.1 or WP_020913431.1 or WP_020914346.1.
- (R)-3-hydroxy-cis-myristol-7-eoyl-[acyl-carrier protein] -> H2O + Trans-3-cis-7-myristoleoyl-[acyl-carrier protein] in the cytosol. 3-hydroxyacyl-[acyl-carrier-protein] dehydratase (n-C14:1) (EC 4.2.1.61), encoded by WP_020912882.1 or WP_044555987.1.
- H+ + NADPH + Trans-3-cis-7-myristoleoyl-[acyl-carrier protein] -> NADP+ + Cis-tetradec-7-enoyl-[acyl-carrier protein] (n-C14:1) in the cytosol. Enoyl-[acyl-carrier-protein] reductase (NADPH) (n-C14:1) (EC 1.3.1.10), no gene assigned.
- H+ + Malonyl-[acyl-carrier protein] + Cis-tetradec-7-enoyl-[acyl-carrier protein] (n-C14:1) -> 3-oxo-cis-palm-9-eoyl-[acyl-carrier protein] + Acyl carrier protein + CO2 in the cytosol. 3-oxoacyl-[acyl-carrier-protein] synthase (n-C16:1) (EC 2.3.1.41), encoded by WP_020910509.1 or WP_020910512.1 or WP_020912111.1 or WP_044555942.1.
- 3-oxo-cis-palm-9-eoyl-[acyl-carrier protein] + H+ + NADPH -> (R)-3-hydroxy-cis-palm-9-eoyl-[acyl-carrier protein] + NADP+ in the cytosol. 3-oxoacyl-[acyl-carrier-protein] reductase (n-C16:1) (EC 1.1.1.100), encoded by WP_020913114.1 or WP_020913431.1 or WP_020914346.1.
- (R)-3-hydroxy-cis-palm-9-eoyl-[acyl-carrier protein] -> H2O + Trans-3-cis-9-palmitoleoyl-[acyl-carrier protein] in the cytosol. 3-hydroxyacyl-[acyl-carrier-protein] dehydratase (n-C16:1) (EC 4.2.1.61), encoded by WP_020912882.1 or WP_044555987.1.
- H+ + NADH + Trans-3-cis-9-palmitoleoyl-[acyl-carrier protein] -> Cis-hexadec-9-enoyl-[acyl-carrier protein] (n-C16:1) + NAD+ in the cytosol. Enoyl-[acyl-carrier-protein] reductase (NADH) (n-C16:1) (EC 1.3.1.9), no gene assigned.
- H+ + Cis-hexadec-9-enoyl-[acyl-carrier protein] (n-C16:1) + Malonyl-[acyl-carrier protein] -> 3-oxo-cis-vacc-11-enoyl-[acyl-carrier protein] + Acyl carrier protein + CO2 in the cytosol. 3-oxoacyl-[acyl-carrier-protein] synthase (n-C18:1) (EC 2.3.1.179), encoded by WP_020910509.1 or WP_020910512.1 or WP_020912111.1 or WP_020913112.1 or WP_044555942.1.
- 3-oxo-cis-vacc-11-enoyl-[acyl-carrier protein] + H+ + NADPH -> (R)-3-hydroxy-cis-vacc-11-enoyl-[acyl-carrier protein] + NADP+ in the cytosol. 3-oxoacyl-[acyl-carrier-protein] reductase (n-C18:1) (EC 1.1.1.100), encoded by WP_020913114.1 or WP_020913431.1 or WP_020914346.1.
- (R)-3-hydroxy-cis-vacc-11-enoyl-[acyl-carrier protein] -> H2O + Trans-3-cis-11-vacceoyl-[acyl-carrier protein] in the cytosol. 3-hydroxyacyl-[acyl-carrier-protein] dehydratase (n-C18:1) (EC 4.2.1.61), encoded by WP_020912882.1 or WP_044555987.1.
- H+ + NADH + Trans-3-cis-11-vacceoyl-[acyl-carrier protein] -> NAD+ + Cis-octadec-11-enoyl-[acyl-carrier protein] (n-C18:1) in the cytosol. Enoyl-[acyl-carrier-protein] reductase (NADH) (n-C18:1) (EC 1.3.1.9), no gene assigned.
- Acyl carrier protein + ATP + Tetradecanoate (n-C14:0) -> AMP + Myristoyl-ACP (n-C14:0ACP) + Diphosphate in the cytosol. Acyl-[acyl-carrier-protein] synthetase (n-C14:0) (EC 6.2.1.20), encoded by WP_020910428.1 or (WP_011496723.1 and WP_044555541.1).
- H+ + Malonyl-[acyl-carrier protein] + Myristoyl-ACP (n-C14:0ACP) -> 3-Oxohexadecanoyl-[acyl-carrier protein] + Acyl carrier protein + CO2 in the cytosol. 3-oxoacyl-[acyl-carrier-protein] synthase (n-C16:0) (EC 2.3.1.86), encoded by WP_020910509.1 or WP_020910512.1 or WP_020912111.1 or WP_020913112.1 or WP_044555942.1.
- 3-Oxohexadecanoyl-[acyl-carrier protein] + H+ + NADPH <-> R-3-hydroxypalmitoyl-[acyl-carrier protein] + NADP+ in the cytosol. 3-oxoacyl-[acyl-carrier-protein] reductase (n-C16:0) (EC 2.3.1.86), encoded by WP_020913114.1 or WP_020913431.1 or WP_020914346.1.
- R-3-hydroxypalmitoyl-[acyl-carrier protein] -> H2O + Trans-Hexadec-2-enoyl-[acyl-carrier protein] in the cytosol. 3-hydroxyacyl-[acyl-carrier-protein] dehydratase (n-C16:0) (EC 4.2.1.59), encoded by WP_020912882.1 or WP_044555987.1.
- H+ + NADPH + Trans-Hexadec-2-enoyl-[acyl-carrier protein] -> NADP+ + Palmitoyl-ACP (n-C16:0ACP) in the cytosol. Enoyl-[acyl-carrier-protein] reductase (NADPH) (n-C16:0) (EC 1.3.1.10), no gene assigned.
- H+ + Malonyl-[acyl-carrier protein] + Palmitoyl-ACP (n-C16:0ACP) -> 3-Oxooctadecanoyl-[acyl-carrier protein] + Acyl carrier protein + CO2 in the cytosol. 3-oxoacyl-[acyl-carrier-protein] synthase (n-C18:0) (EC 2.3.1.41), encoded by WP_020910509.1 or WP_020910512.1 or WP_020912111.1 or WP_020913112.1 or WP_044555942.1.
- 3-Oxooctadecanoyl-[acyl-carrier protein] + H+ + NADPH <-> (R)-3-Hydroxyoctadecanoyl-[acyl-carrier protein] + NADP+ in the cytosol. 3-oxoacyl-[acyl-carrier-protein] reductase (n-C18:0) (EC 1.1.1.100), encoded by WP_020913114.1 or WP_020913431.1 or WP_020914346.1.
- (R)-3-Hydroxyoctadecanoyl-[acyl-carrier protein] -> H2O + Trans-octadec-2-enoyl-[acyl-carrier protein] in the cytosol. 3-hydroxyacyl-[acyl-carrier-protein] dehydratase (n-C18:0) (EC 4.2.1.61), encoded by WP_020912882.1 or WP_044555987.1.
- H+ + NADH + Trans-octadec-2-enoyl-[acyl-carrier protein] -> NAD+ + Octadecanoyl-ACP (n-C18:0ACP) in the cytosol. Enoyl-[acyl-carrier-protein] reductase (NADH) (n-C18:0) (EC 1.3.1.9), no gene assigned.
- Acyl carrier protein + ATP + Tetradecenoate (n-C14:1) -> AMP + Diphosphate + Cis-tetradec-7-enoyl-[acyl-carrier protein] (n-C14:1) in the cytosol. Acyl-[acyl-carrier-protein] synthetase  (n-C14:1) (EC 6.2.1.20), encoded by WP_020910428.1 or (WP_011496723.1 and WP_044555541.1).
- H2O + Cis-tetradec-7-enoyl-[acyl-carrier protein] (n-C14:1) -> Acyl carrier protein + H+ + Tetradecenoate (n-C14:1) in the cytosol. Fatty-acyl-ACP hydrolase (EC 3.1.2.14), encoded by WP_020911826.1.
- Acyl carrier protein + ATP + Hexadecanoate (n-C16:0) -> AMP + Palmitoyl-ACP (n-C16:0ACP) + Diphosphate in the cytosol. Acyl-[acyl-carrier-protein] synthetase  (n-C16:0) (EC 6.2.1.20), encoded by WP_020910428.1 or (WP_011496723.1 and WP_044555541.1).
- H2O + Palmitoyl-ACP (n-C16:0ACP) -> Acyl carrier protein + H+ + Hexadecanoate (n-C16:0) in the cytosol. Fatty-acyl-ACP hydrolase (EC 3.1.2.14), encoded by WP_020911826.1.
- Acyl carrier protein + ATP + Hexadecenoate (n-C16:1) -> AMP + Cis-hexadec-9-enoyl-[acyl-carrier protein] (n-C16:1) + Diphosphate in the cytosol. Acyl-[acyl-carrier-protein] synthetase  (n-C16:1), encoded by WP_020910428.1 or (WP_011496723.1 and WP_044555541.1).
- H2O + Cis-hexadec-9-enoyl-[acyl-carrier protein] (n-C16:1) -> Acyl carrier protein + H+ + Hexadecenoate (n-C16:1) in the cytosol. Fatty-acyl-ACP hydrolase (EC 3.1.2.14), encoded by WP_020911826.1.
- Acyl carrier protein + ATP + Octadecenoate (n-C18:1) -> AMP + Cis-octadec-11-enoyl-[acyl-carrier protein] (n-C18:1) + Diphosphate in the cytosol. Acyl-[acyl-carrier-protein] synthetase  (n-C18:1), encoded by WP_020910428.1 or (WP_011496723.1 and WP_044555541.1).
- Acyl carrier protein + ATP + Octadecanoate (n-C18:0) -> AMP + Octadecanoyl-ACP (n-C18:0ACP) + Diphosphate in the cytosol. Acyl-[acyl-carrier-protein] synthetase  (n-C18:0) (EC 6.2.1.20), encoded by WP_020910428.1 or (WP_011496723.1 and WP_044555541.1).
- Acyl carrier protein + ATP + Dodecanoate (n-C12:0) -> AMP + Dodecanoyl-ACP (n-C12:0ACP) + Diphosphate in the cytosol. Acyl-[acyl-carrier-protein] synthetase  (n-C12:0) (EC 6.2.1.), encoded by WP_020910428.1 or (WP_011496723.1 and WP_044555541.1).
- Dodecanoyl-ACP (n-C12:0ACP) + H+ + Malonyl-[acyl-carrier protein] -> 3-Oxotetradecanoyl-[acyl-carrier protein] + Acyl carrier protein + CO2 in the cytosol. 3-oxoacyl-[acyl-carrier-protein] synthase (n-C14:0) (EC 2.3.1.86), encoded by WP_020910509.1 or WP_020910512.1 or WP_020912111.1 or WP_020913112.1 or WP_044555942.1.
- 3-Oxotetradecanoyl-[acyl-carrier protein] + H+ + NADPH <-> (R)-3-Hydroxytetradecanoyl-[acyl-carrier protein] + NADP+ in the cytosol. 3-oxoacyl-[acyl-carrier-protein] reductase (n-C14:0) (EC 2.3.1.86), encoded by WP_020913114.1 or WP_020913431.1 or WP_020914346.1.
- (R)-3-Hydroxytetradecanoyl-[acyl-carrier protein] -> H2O + Trans-Tetradec-2-enoyl-[acyl-carrier protein] in the cytosol. 3-hydroxyacyl-[acyl-carrier-protein] dehydratase (n-C14:0) (EC 4.2.1.59), encoded by WP_020912882.1 or WP_044555987.1.
- H+ + NADPH + Trans-Tetradec-2-enoyl-[acyl-carrier protein] -> Myristoyl-ACP (n-C14:0ACP) + NADP+ in the cytosol. Enoyl-[acyl-carrier-protein] reductase (NADPH) (n-C14:0) (EC 2.3.1.86), no gene assigned.
- H2O + Myristoyl-ACP (n-C14:0ACP) -> Acyl carrier protein + H+ + Tetradecanoate (n-C14:0) in the cytosol. Fatty-acyl-ACP hydrolase (EC 3.1.2.14), encoded by WP_020911826.1.
- Acyl carrier protein + ATP + Decanoate (n-C10:0) -> AMP + Decanoyl-ACP (n-C10:0ACP) + Diphosphate in the cytosol. Acyl-[acyl-carrier-protein] synthetase  (n-C10:0) (EC 6.2.1.20), encoded by WP_020910428.1 or (WP_011496723.1 and WP_044555541.1).
- Decanoyl-ACP (n-C10:0ACP) + H+ + Malonyl-[acyl-carrier protein] -> 3-Oxododecanoyl-[acyl-carrier protein] + Acyl carrier protein + CO2 in the cytosol. 3-oxoacyl-[acyl-carrier-protein] synthase (n-C12:0) (EC 2.3.1.86), encoded by WP_020910509.1 or WP_020910512.1 or WP_020912111.1 or WP_020913112.1 or WP_044555942.1.
- 3-Oxododecanoyl-[acyl-carrier protein] + H+ + NADPH <-> (R)-3-Hydroxydodecanoyl-[acyl-carrier protein] + NADP+ in the cytosol. 3-oxoacyl-[acyl-carrier-protein] reductase (n-C12:0) (EC 2.3.1.86), encoded by WP_020913114.1 or WP_020913431.1 or WP_020914346.1.
- (R)-3-Hydroxydodecanoyl-[acyl-carrier protein] -> H2O + Trans-Dodec-2-enoyl-[acyl-carrier protein] in the cytosol. 3-hydroxyacyl-[acyl-carrier-protein] dehydratase (n-C12:0) (EC 4.2.1.59), encoded by WP_020912882.1 or WP_044555987.1.
- H+ + NADPH + Trans-Dodec-2-enoyl-[acyl-carrier protein] -> Dodecanoyl-ACP (n-C12:0ACP) + NADP+ in the cytosol. Enoyl-[acyl-carrier-protein] reductase (NADPH) (n-C12:0) (EC 2.3.1.86), no gene assigned.
- Dodecanoyl-ACP (n-C12:0ACP) + H2O -> Acyl carrier protein + Dodecanoate (n-C12:0) + H+ in the cytosol. Fatty-acyl-ACP hydrolase (EC 3.1.2.21), encoded by WP_020911826.1.
- Acyl carrier protein + ATP + Octanoate (n-C8:0) -> AMP + Octanoyl-ACP (n-C8:0ACP) + Diphosphate in the cytosol. Acyl-[acyl-carrier-protein] synthetase  (n-C8:0) (EC 6.2.1.), encoded by WP_020910428.1 or (WP_011496723.1 and WP_044555541.1).
- H2O + Octanoyl-ACP (n-C8:0ACP) -> Acyl carrier protein + H+ + Octanoate (n-C8:0) in the cytosol. Fatty-acyl-ACP hydrolase (EC 3.1.2.21), encoded by WP_020911826.1.
- Decanoyl-ACP (n-C10:0ACP) + H2O -> Acyl carrier protein + Decanoate (n-C10:0) + H+ in the cytosol. Fatty-acyl-ACP hydrolase (EC 3.1.2.21), encoded by WP_020911826.1.
- 2 D-Alanine + ATP <-> ADP + D-Alanyl-D-alanine + H+ + Phosphate in the cytosol. D-alanine-D-alanine ligase (reversible) (EC 6.3.2.4), encoded by WP_020912852.1.
- D-Alanyl-D-alanine + ATP + UDP-N-acetylmuramoyl-L-alanyl-D-gamma-glutamyl-meso-2,6-diaminopimelate -> ADP + H+ + Phosphate + UDP-N-acetylmuramoyl-L-alanyl-D-glutamyl-meso-2,6-diaminopimeloyl-D-alanyl-D-alanine in the cytosol. UDP-N-acetylmuramoyl-L-alanyl-D-glutamyl-meso-2,6-diaminopimeloyl-D-alanyl-D-alanine synthetase (EC 6.3.2.10), encoded by WP_020912337.1.
- Undecaprenyl phosphate + UDP-N-acetylmuramoyl-L-alanyl-D-glutamyl-meso-2,6-diaminopimeloyl-D-alanyl-D-alanine -> Undecaprenyl-diphospho-N-acetylmuramoyl-L-alanyl-D-glutamyl-meso-2,6-diaminopimeloyl-D-alanyl-D-alanine + UMP in the cytosol. Phospho-N-acetylmuramoyl-pentapeptide-transferase (meso-2,6-diaminopimelate) (EC 2.7.8.13), encoded by WP_020912338.1.
- UDP-N-acetyl-D-glucosamine + Undecaprenyl-diphospho-N-acetylmuramoyl-L-alanyl-D-glutamyl-meso-2,6-diaminopimeloyl-D-alanyl-D-alanine -> H+ + Undecaprenyl-diphospho-N-acetylmuramoyl-(N-acetylglucosamine)-L-ala-D-glu-meso-2,6-diaminopimeloyl-D-ala-D-ala + UDP in the cytosol. UDP-N-acetylglucosamine-N-acetylmuramyl-(pentapeptide)pyrophosphoryl-undecaprenol N-acetylglucosamine transferase (EC 2.4.1.227), encoded by WP_020912341.1.
- Ethanolamine -> Acetaldehyde + Ammonium in the cytosol. Ethanolamine ammonia-lyase (EC 4.3.1.7), no gene assigned.
- ATP [cytosol] + CoA [cytosol] + Decanoate (n-C10:0) [periplasm] + H+ [periplasm] -> AMP [cytosol] + Decanoyl-CoA (n-C10:0CoA) [cytosol] + H+ [cytosol] + Diphosphate [cytosol]. Fatty-acid-CoA ligase (decanoate transport via vectoral Co-A coupling), encoded by WP_020912395.1 or WP_020913976.1 or WP_044555541.1.
- Decanoyl-CoA (n-C10:0CoA) + H2O -> CoA + Decanoate (n-C10:0) + H+ in the cytosol. Fatty-acid-CoA thioesterase (decanoate) (EC 3.1.2.2), encoded by WP_020913449.1.
- ATP [cytosol] + CoA [cytosol] + Dodecanoate (n-C12:0) [periplasm] + H+ [periplasm] -> AMP [cytosol] + Dodecanoyl-CoA (n-C12:0CoA) [cytosol] + H+ [cytosol] + Diphosphate [cytosol]. Fatty-acid-CoA ligase (dodecanoate transport via vectoral Co-A coupling), encoded by WP_020912395.1 or WP_020913976.1 or WP_044555541.1.
- Dodecanoyl-CoA (n-C12:0CoA) + H2O -> CoA + Dodecanoate (n-C12:0) + H+ in the cytosol. Fatty-acid-CoA thioesterase (dodecanoate) (EC 3.1.2.2), encoded by WP_020913449.1.
- ATP [cytosol] + CoA [cytosol] + H+ [periplasm] + Tetradecanoate (n-C14:0) [periplasm] -> AMP [cytosol] + H+ [cytosol] + Diphosphate [cytosol] + Tetradecanoyl-CoA (n-C14:0CoA) [cytosol]. Fatty-acid-CoA ligase (tetradecanoate transport via vectoral Co-A coupling), encoded by WP_020912395.1 or WP_020913976.1 or WP_044555541.1.
- H2O + Tetradecanoyl-CoA (n-C14:0CoA) -> CoA + H+ + Tetradecanoate (n-C14:0) in the cytosol. Fatty-acid-CoA thioesterase (tetradecanoate) (EC 3.1.2.2), encoded by WP_020913109.1 or WP_020913449.1.
- ATP [cytosol] + CoA [cytosol] + H+ [periplasm] + Tetradecenoate (n-C14:1) [periplasm] -> AMP [cytosol] + H+ [cytosol] + Diphosphate [cytosol] + Tetradecenoyl-CoA (n-C14:1CoA) [cytosol]. Fatty-acid-CoA ligase (tetradecenoate transport via vectoral Co-A coupling), encoded by WP_020912395.1.
- H2O + Tetradecenoyl-CoA (n-C14:1CoA) -> CoA + H+ + Tetradecenoate (n-C14:1) in the cytosol. Fatty-acid-CoA thioesterase (tetradecenoate), encoded by WP_020913449.1.
- ATP [cytosol] + CoA [cytosol] + H+ [periplasm] + Hexadecanoate (n-C16:0) [periplasm] -> AMP [cytosol] + H+ [cytosol] + Palmitoyl-CoA (n-C16:0CoA) [cytosol] + Diphosphate [cytosol]. Fatty-acid-CoA ligase (hexadecanoate transport via vectoral Co-A coupling), encoded by WP_020912395.1 or WP_020913976.1 or WP_044555541.1.
- H2O + Palmitoyl-CoA (n-C16:0CoA) -> CoA + H+ + Hexadecanoate (n-C16:0) in the cytosol. Fatty-acid-CoA thioesterase (hexadecanoate) (EC 3.1.2.22), encoded by WP_020913109.1 or WP_020913449.1.
- ATP [cytosol] + CoA [cytosol] + H+ [periplasm] + Hexadecenoate (n-C16:1) [periplasm] -> AMP [cytosol] + H+ [cytosol] + Hexadecenoyl-CoA (n-C16:1CoA) [cytosol] + Diphosphate [cytosol]. Fatty-acid-CoA ligase (hexadecenoate transport via vectoral Co-A coupling), encoded by WP_020912395.1.
- H2O + Hexadecenoyl-CoA (n-C16:1CoA) -> CoA + H+ + Hexadecenoate (n-C16:1) in the cytosol. Fatty-acid-CoA thioesterase (hexadecenoate), encoded by WP_020913109.1 or WP_020913449.1.
- ATP [cytosol] + CoA [cytosol] + H+ [periplasm] + Octadecanoate (n-C18:0) [periplasm] -> AMP [cytosol] + H+ [cytosol] + Diphosphate [cytosol] + Stearoyl-CoA (n-C18:0CoA) [cytosol]. Fatty-acid-CoA ligase (octadecanoate transport via vectoral Co-A coupling), encoded by WP_020912395.1.
- H2O + Stearoyl-CoA (n-C18:0CoA) -> CoA + H+ + Octadecanoate (n-C18:0) in the cytosol. Fatty-acid-CoA thioesterase (octadecanoate) (EC 3.1.2.2), encoded by WP_020913449.1.
- ATP [cytosol] + CoA [cytosol] + H+ [periplasm] + Octadecenoate (n-C18:1) [periplasm] -> AMP [cytosol] + H+ [cytosol] + Octadecenoyl-CoA (n-C18:1CoA) [cytosol] + Diphosphate [cytosol]. Fatty-acid-CoA ligase (octadecenoate transport via vectoral Co-A coupling), encoded by WP_020912395.1.
- H2O + Octadecenoyl-CoA (n-C18:1CoA) -> CoA + H+ + Octadecenoate (n-C18:1) in the cytosol. Fatty-acid-CoA thioesterase (octadecenoate), encoded by WP_020913449.1.
- ATP [cytosol] + CoA [cytosol] + H+ [periplasm] + Hexanoate (n-C6:0) [periplasm] -> AMP [cytosol] + H+ [cytosol] + Hexanoyl-CoA (n-C6:0CoA) [cytosol] + Diphosphate [cytosol]. Fatty-acid-CoA ligase (hexanoate transport via vectoral Co-A coupling), encoded by WP_020912395.1 or WP_020913976.1 or WP_044555541.1.
- H2O + Hexanoyl-CoA (n-C6:0CoA) -> CoA + H+ + Hexanoate (n-C6:0) in the cytosol. Fatty-acid-CoA thioesterase (hexanoate), encoded by WP_020913449.1.
- ATP [cytosol] + CoA [cytosol] + H+ [periplasm] + Octanoate (n-C8:0) [periplasm] -> AMP [cytosol] + H+ [cytosol] + Octanoyl-CoA (n-C8:0CoA) [cytosol] + Diphosphate [cytosol]. Fatty-acid-CoA ligase (octanoate transport via vectoral Co-A coupling), encoded by WP_020912395.1 or WP_020913976.1 or WP_044555541.1.
- H2O + Octanoyl-CoA (n-C8:0CoA) -> CoA + H+ + Octanoate (n-C8:0) in the cytosol. Fatty-acid-CoA thioesterase (octanoate), encoded by WP_020913449.1.
- Acetyl-CoA + D-Glucosamine 1-phosphate -> N-Acetyl-D-glucosamine 1-phosphate + CoA + H+ in the cytosol. Glucosamine-1-phosphate N-acetyltransferase (EC 2.3.1.157), encoded by WP_020911763.1 or WP_020915090.1.
- N-Acetyl-D-glucosamine 1-phosphate + H+ + UTP -> Diphosphate + UDP-N-acetyl-D-glucosamine in the cytosol. UDP-N-acetylglucosamine diphosphorylase (EC 2.7.7.23), encoded by WP_020911763.1 or WP_020915090.1.
- Phosphoenolpyruvate + UDP-N-acetyl-D-glucosamine -> Phosphate + UDP-N-acetyl-3-O-(1-carboxyvinyl)-D-glucosamine in the cytosol. UDP-N-acetylglucosamine 1-carboxyvinyltransferase (EC 2.5.1.7), encoded by WP_020910889.1.
- H+ + NADPH + UDP-N-acetyl-3-O-(1-carboxyvinyl)-D-glucosamine -> NADP+ + UDP-N-acetylmuramate in the cytosol. UDP-N-acetylenolpyruvoylglucosamine reductase (EC 1.3.1.98), encoded by WP_020912122.1.
- L-Alanine + ATP + UDP-N-acetylmuramate -> ADP + H+ + Phosphate + UDP-N-acetylmuramoyl-L-alanine in the cytosol. UDP-N-acetylmuramoyl-L-alanine synthetase (EC 6.3.2.8), encoded by WP_020912342.1.
- ATP + D-Glutamate + UDP-N-acetylmuramoyl-L-alanine -> ADP + H+ + Phosphate + UDP-N-acetylmuramoyl-L-alanyl-D-glutamate in the cytosol. UDP-N-acetylmuramoyl-L-alanyl-D-glutamate synthetase (EC 6.3.2.9), encoded by WP_044555827.1.
- Meso-2,6-Diaminoheptanedioate + ATP + UDP-N-acetylmuramoyl-L-alanyl-D-glutamate -> ADP + H+ + Phosphate + UDP-N-acetylmuramoyl-L-alanyl-D-gamma-glutamyl-meso-2,6-diaminopimelate in the cytosol. UDP-N-acetylmuramoyl-L-alanyl-D-glutamyl-meso-2,6-diaminopimelate synthetase (EC 6.3.2.13), encoded by WP_044555826.1.
- D-Glucose 1-phosphate + H+ + UTP -> Diphosphate + UDPglucose in the cytosol. UTP-glucose-1-phosphate uridylyltransferase (irreversible) (EC 2.7.7.9), encoded by WP_020911763.1 or WP_020911803.1.
- H2O + 2 NAD+ + UDPglucose -> 3 H+ + 2 NADH + UDP-D-glucuronate in the cytosol. UDPglucose 6-dehydrogenase (EC 1.1.1.22), no gene assigned.
- D-Fructose 6-phosphate + L-Glutamine -> D-Glucosamine 6-phosphate + L-Glutamate in the cytosol. Glutamine-fructose-6-phosphate transaminase (EC 2.6.1.16), encoded by WP_020915087.1.
- D-Glucosamine 1-phosphate <-> D-Glucosamine 6-phosphate in the cytosol. Phosphoglucosamine mutase (EC 5.4.2.10), encoded by WP_020911385.1 or WP_020912702.1.
- D-Glutamate <-> L-Glutamate in the cytosol. Glutamate racemase (EC 5.1.1.3), encoded by WP_020910434.1.
- H2O + 1D-myo-Inositol 1-phosphate -> Myo-Inositol + Phosphate in the cytosol. Myo-inositol 1-phosphatase (EC 3.1.3.25), encoded by WP_020911841.1.
- H2O + 0.02 Phosphatidylglycerol (Ecoli) -> H+ + 0.36 Hexadecanoate (n-C16:0) + 0.07 Hexadecenoate (n-C16:1) + 0.5 Octadecenoate (n-C18:1) + 0.02 Tetradecanoate (n-C14:0) + 0.05 Tetradecenoate (n-C14:1) + 0.02 Acyl-glycerophosphoglycerol (E.coli) in the cytosol. Phospholipase A (phosphatidylglycerol), no gene assigned.
- H2O + 0.02 Acyl-glycerophosphoglycerol (E.coli) -> Glycerophosphoglycerol + H+ + 0.36 Hexadecanoate (n-C16:0) + 0.07 Hexadecenoate (n-C16:1) + 0.5 Octadecenoate (n-C18:1) + 0.02 Tetradecanoate (n-C14:0) + 0.05 Tetradecenoate (n-C14:1) in the cytosol. Lysophospholipase L (acyl-glycerophosphoglycerol), encoded by WP_020915023.1.
- H2O + 0.02 Phosphatidylethanolamine (ecoli) -> H+ + 0.36 Hexadecanoate (n-C16:0) + 0.07 Hexadecenoate (n-C16:1) + 0.5 Octadecenoate (n-C18:1) + 0.02 Tetradecanoate (n-C14:0) + 0.05 Tetradecenoate (n-C14:1) + 0.02 Acyl-glycerophosphoethanolamine (E.coli) in the cytosol. Phosphlipase A (phosphatidylethanolamine), no gene assigned.
- H2O + 0.02 Acyl-glycerophosphoethanolamine (E.coli) -> Sn-Glycero-3-phosphoethanolamine + H+ + 0.36 Hexadecanoate (n-C16:0) + 0.07 Hexadecenoate (n-C16:1) + 0.5 Octadecenoate (n-C18:1) + 0.02 Tetradecanoate (n-C14:0) + 0.05 Tetradecenoate (n-C14:1) in the cytosol. Lysophospholipase L (acyl-glycerophosphoethanolamine), encoded by WP_020915023.1.
- DTDP-4-dehydro-6-deoxy-L-mannose + H+ + NADPH -> DTDP-L-rhamnose + NADP+ in the cytosol. DTDP-4-dehydrorhamnose reductase (EC 1.1.1.133), encoded by WP_020914566.1 or WP_044556325.1.
- H2O + Undecaprenyl diphosphate -> H+ + Phosphate + Undecaprenyl phosphate in the cytosol. Undecaprenyl-diphosphatase, encoded by WP_020910796.1 or WP_020911295.1 or WP_052634150.1.
- Undecaprenyl phosphate + Uridine 5''-diphospho-{beta}-4-deoxy-4-amino-L-arabinose -> Undecaprenyl phosphate-4-amino-4-deoxy-L-arabinose + UDP in the cytosol. Undecaprenyl phosphate 4-amino-4-deoxy L-arabinose synthase, encoded by WP_020910859.1.
- H2O + Undecaprenyl diphosphate -> H+ + Phosphate + Undecaprenyl phosphate in the extracellular space. Undecaprenyl-diphosphatase (periplasm), encoded by WP_020911295.1.
- GDP-D-mannose + H2O -> GMP + 2 H+ + D-Mannose 1-phosphate in the cytosol. GDP-mannose phyrophosphatase (EC 3.6.1.21), no gene assigned.
- GDP + H+ + D-Mannose 1-phosphate -> GDP-D-mannose + Phosphate in the cytosol. Mannose-1-phosphate guanylyltransferase (GDP) (EC 2.7.7.22), encoded by WP_044556077.1.

Genes: WP_020912882.1, WP_044555987.1, WP_020913114.1, WP_020913431.1, WP_020914346.1, WP_020910509.1, WP_020910512.1, WP_020912111.1, WP_020913112.1, WP_044555942.1, WP_020910428.1, WP_011496723.1, WP_044555541.1, WP_020912852.1, WP_020911826.1, WP_020913449.1, WP_020913109.1, WP_020912395.1, WP_020913976.1, WP_020911763.1, WP_020915090.1, WP_020911803.1, WP_020915087.1, WP_020910434.1, WP_020915023.1, WP_044556077.1, WP_020911841.1, WP_020912338.1, WP_020911385.1, WP_020912702.1, WP_020914566.1, WP_044556325.1, WP_044555826.1, WP_020910889.1, WP_020912341.1, WP_044555827.1, WP_020912342.1, WP_020912122.1, WP_020910796.1, WP_020911295.1, WP_052634150.1, WP_020912337.1, WP_020910859.1